Protein glycosylation in Helicobacter marmotae

Class: Protein modification. Proteins placed by automatic annotation (unreviewed entries).

Other members. Genes: CQA63_07915 (A0A3D8I201)
